Organism: Fusobacterium polymorphum. Proteins placed by automatic annotation (unreviewed entries).

Sub-pathway: 2-amino-4-hydroxy-6-hydroxymethyl-7,8-dihydropteridine diphosphate from 7,8-dihydroneopterin triphosphate
Step 3 of 4: dihydroneopterin aldolase (EC 4.1.2.25). Genes: CBG50_11560 (A0A1Z3CKX6)
  7,8-dihydroneopterin = 6-hydroxymethyl-7,8-dihydropterin + glycolaldehyde [RHEA:10540]

Sub-pathway: 7,8-dihydrofolate from 2-amino-4-hydroxy-6-hydroxymethyl-7,8-dihydropteridine diphosphate and 4-aminobenzoate
Step 1 of 2: dihydropteroate synthase (EC 2.5.1.15). Genes: folP (CBG50_11565, A0A1Z3CK55)
  (7,8-dihydropterin-6-yl)methyl diphosphate + 4-aminobenzoate = 7,8-dihydropteroate + diphosphate [RHEA:19949]

Not placed at a step:
Other members. Genes: CBG50_01515 (A0A1Z3CEQ4)

Pathway: tetrahydrofolate biosynthesis (cofactor biosynthesis) in Fusobacterium polymorphum.
